Protein modification > glycosylation > N-linked glycosylation > complex N-glycan maturation > class-II glucosidase II heterodimer > subunit alpha
Physcomitrium patens, MapMan bin assignment (PLAZA 5.0)

Identifier: 18.1.1.6.2.1
Parent bin: Protein modification > glycosylation > N-linked glycosylation > complex N-glycan maturation > class-II glucosidase II heterodimer

Genes assigned to this bin (1):
- LOC112296109 (putative glucan 1,3-alpha-glucosidase)
